Organism: Mus musculus
Source: Rat Genome Database disease ontology annotations
Evidence codes: ISO sequence orthology

Genes annotated directly (3):
- Ergic2 (ERGIC and golgi 2): ISO from ClinVar PMID:25741868
- Lmna (lamin A): ISO from ClinVar PMID:10939567
- Sec23a (SEC23 homolog A, COPII coat complex component): ISO from OMIM; ISO from ClinVar PMID:17576681; ISO from CTD PMID:17981132

Disease: craniolenticulosutural dysplasia
A syndrome in neonates that is characterized by facial dysmorphism, late-closing fontanels, cataract, and skeletal defects. It has material basis in the mutation of the SEC23A gene on the 14th chromosome, with the underproduction in the collagen secreting pathway and distension of endoplasmic reticulum leading to bone defects.
Identifier: DOID:0070307
Synonyms: Boyadjiev-Jabs syndrome; CLSD; cranio-lenticulo-sutural dysplasia, CLSD
Parent terms: is a autosomal recessive disease; is a bone development disease; is a syndrome; is a Craniofacial Abnormalities
